Carbohydrate-active enzymes of one genome, by CAZy family (locus or protein name [GenBank protein]).
Glycoside Hydrolases (GH) in 65 proteins; GlycosylTransferases (GT) in 69 proteins; Polysaccharide Lyases (PL) in 2 proteins; Carbohydrate Esterases (CE) in 6 proteins; Carbohydrate-Binding Modules (CBM) in 8 proteins

GH1 (1): U8C31_19320 [WQO72373.1]
GH2 (2): U8C31_30625 [WQO76907.1]; U8C31_12760 [WQO71182.1]
GH3 (1): U8C31_08570 (NagZ) [WQO74301.1]
GH4 (3): U8C31_30590 [WQO76901.1]; U8C31_30565 [WQO76896.1]; U8C31_36495 [WQO76664.1]
GH8 (1): U8C31_21645 [WQO75268.1]
GH12 (1): U8C31_28185 [WQO75996.1]
GH13 (4): U8C31_37410 [WQO76837.1]; U8C31_03625 [WQO73416.1]; U8C31_31100 [WQO76994.1]; U8C31_16525 [WQO71869.1]
GH15 (1): U8C31_25665 [WQO75022.1]
GH16 (2): U8C31_34085 [WQO76242.1]; U8C31_33970 [WQO76220.1]
GH19 (4): U8C31_06920 [WQO74009.1]; U8C31_13470 [WQO71306.1]; U8C31_23400 (fragment) [WQO75553.1]; U8C31_15720 [WQO71720.1]
GH20 (1): U8C31_35195 [WQO76430.1]
GH23 (6): U8C31_27100 [WQO75844.1]; U8C31_28285 (fragment) [WQO75977.1]; U8C31_14765 [WQO71546.1]; U8C31_27120 [WQO75848.1]; U8C31_08810 [WQO74344.1]; U8C31_05740 [WQO74717.1]
GH25 (3): U8C31_14810 [WQO71554.1]; U8C31_33795 [WQO77476.1]; U8C31_04750 [WQO73622.1]
GH26 (1): U8C31_32955 [WQO77335.1]
GH33 (1): U8C31_31375 [WQO77045.1]
GH43+CBM91 (1): U8C31_12695 [WQO71169.1]
GH51 (1): U8C31_25485 [WQO75000.1]
GH94 (1): U8C31_20380 [WQO72565.1]
GH102 (1): U8C31_00045 [WQO72772.1]
GH103 (3): U8C31_01110 [WQO72963.1]; U8C31_21330 [WQO72740.1]; U8C31_18925 [WQO72303.1]
GH108 (3): U8C31_14910 [WQO71572.1]; U8C31_10640 [WQO74666.1]; U8C31_09145 (fragment) [WQO74400.1]
GH127 (1): U8C31_30475 [WQO76880.1]
GH136 (1): U8C31_14915 [WQO71573.1]
GH144 (2): U8C31_20375 [WQO72564.1]; U8C31_15630 [WQO71706.1]
GH148 (1): U8C31_36665 [WQO76693.1]
GH154 (1): U8C31_33410 [WQO77413.1]
GH172 (1): U8C31_16485 [WQO71861.1]
GH176 (1): U8C31_31180 [WQO77008.1]
GHnc (8): U8C31_12315 [WQO71104.1]; U8C31_22940 [WQO75492.1]; U8C31_16015 [WQO71775.1]; U8C31_31865 [WQO77136.1]; U8C31_03130 [WQO73325.1]; U8C31_09585 [WQO74474.1]; U8C31_10285 [WQO74600.1]; U8C31_17640 [WQO72060.1]
GT1 (2): U8C31_35475 [WQO76479.1]; U8C31_35485 [WQO76481.1]
GT2 (17): U8C31_32660 [WQO77282.1]; U8C31_25845 (NodC) [WQO75047.1]; U8C31_35055 [WQO76409.1]; U8C31_05650 [WQO73784.1]; U8C31_34000 [WQO76225.1]; U8C31_33960 (ExoA) [WQO76218.1]; U8C31_37230 [WQO76802.1]; U8C31_33950 [WQO76216.1]; U8C31_33990 [WQO76223.1]; U8C31_10265 [WQO74598.1]; U8C31_10250 [WQO74595.1]; U8C31_32945 [WQO77333.1]; U8C31_03595 [WQO73410.1]; U8C31_34915 [WQO76383.1]; U8C31_33955 [WQO76217.1]; U8C31_09160 [WQO74403.1]; U8C31_21635 (BcsA) [WQO75267.1]
GT2+GT4 (1): U8C31_34880 [WQO76377.1]
GT4 (18): U8C31_24970 (GlF) (fragment) [WQO75738.1]; U8C31_08865 [WQO74353.1]; U8C31_24965 [WQO74926.1]; U8C31_35550 [WQO76494.1]; U8C31_31185 [WQO77009.1]; U8C31_34230 [WQO76269.1]; U8C31_35590 [WQO76502.1]; U8C31_06995 [WQO74021.1]; U8C31_08855 [WQO74351.1]; U8C31_35480 [WQO76480.1]; U8C31_36685 [WQO76695.1]; U8C31_08860 [WQO74352.1]; U8C31_35630 [WQO76507.1]; U8C31_34925 [WQO76385.1]; U8C31_31845 [WQO77132.1]; U8C31_35540 [WQO76492.1]; U8C31_36680 [WQO77559.1]; U8C31_34940 [WQO76388.1]
GT4+GH1 (1): U8C31_24960 [WQO74925.1]
GT5 (2): U8C31_19100 (GlgA) [WQO72331.1]; U8C31_37085 (GlgA) [WQO76775.1]
GT8 (1): U8C31_18545 [WQO72235.1]
GT19 (1): U8C31_08485 (LpxB) [WQO74284.1]
GT20 (1): U8C31_23875 (OtsA) [WQO75620.1]
GT28 (1): U8C31_14655 (MurG) [WQO71525.1]
GT30 (1): U8C31_04440 (WaaA) [WQO73565.1]
GT35 (1): U8C31_19085 [WQO74812.1]
GT51 (7): U8C31_35320 (PbpC) [WQO76450.1]; U8C31_02865 [WQO74704.1]; U8C31_21030 (MtgA) [WQO72683.1]; U8C31_07545 [WQO74114.1]; U8C31_22480 [WQO75416.1]; U8C31_05495 [WQO73755.1]; U8C31_00870 [WQO72919.1]
GT73 (1): U8C31_33630 [WQO77449.1]
GT83 (2): U8C31_05645 [WQO73783.1]; U8C31_33640 [WQO77524.1]
GT84+GH189+GH94 (1): U8C31_21195 (NdvB) [WQO72714.1]
GT107 (2): U8C31_33775 [WQO77472.1]; U8C31_33745 [WQO77467.1]
GT119 (1): U8C31_14660 (FtsW) [WQO71526.1]
GTnc (7): U8C31_34935 [WQO76387.1]; U8C31_33730 [WQO77464.1]; U8C31_31840 [WQO77131.1]; U8C31_04585 [WQO73592.1]; U8C31_24975 [WQO74927.1]; U8C31_33965 [WQO76219.1]; U8C31_33615 [WQO77446.1]
PL1 (2): U8C31_23080 [WQO75724.1]; U8C31_35605 [WQO76505.1]
CE4 (3): U8C31_36015 (PuuE) [WQO76577.1]; U8C31_25840 (NodB) [WQO75046.1]; U8C31_35370 (PuuE) [WQO76460.1]
CE9 (1): U8C31_00980 (NagA) [WQO72940.1]
CE11 (1): U8C31_14610 (LpxC) [WQO71517.1]
CE14 (1): U8C31_12650 [WQO71161.1]
CBM48+GH13 (4): U8C31_36420 (TreZ) [WQO76650.1]; U8C31_19090 (GlgB) [WQO72329.1]; U8C31_19110 (GlgX) [WQO72332.1]; U8C31_36415 (GlgX) [WQO76649.1]
CBM50 (3): U8C31_18830 [WQO72284.1]; U8C31_05985 [WQO73844.1]; U8C31_00235 (LysM) [WQO72806.1]

Together, these records describe Sinorhizobium medicae ml2.